Glycerol degradation via glycerol kinase pathway in Nocardioides albus

Class: Polyol metabolism. Proteins placed by automatic annotation (unreviewed entries).

Sub-pathway: sn-glycerol 3-phosphate from glycerol
Step 1 of 1: glycerol kinase (EC 2.7.1.30). Genes: glpK (FHS12_000686, A0A7W5A1H5), glpK (FHS12_000689, A0A7W5A1I5)
  glycerol + ATP = sn-glycerol 3-phosphate + ADP + H(+) [RHEA:21644]
